# Protein homeostasis > autophagy > nucleation complexes > complex-I component ATG14

Organism: Dioscorea dumetorum
Source: MapMan bin assignment (PLAZA 5.0)

Genes assigned to this bin (3):
- DDU006G0004
- DDU008G0006
- DDU049G0224

Identifier: 19.3.2.5
Parent bin: Protein homeostasis > autophagy > nucleation complexes
